Pathway: Arabinogalactan biosynthesis - Mycobacterium - Paenarthrobacter ureafaciens
KEGG pathway pue00572
Organism: Paenarthrobacter ureafaciens (Prokaryotes > Bacteria > Actinomycetota > Paenarthrobacter)
The steps and any description are KEGG's general ones. This genome's genes are matched to them by orthology.
Class: Metabolism > Glycan biosynthesis and metabolism

[Galactofuranan biosynthesis, decaprenyl phosphate + UDP-GlcNAc (+ dTDP-Rha/UDP-Galf) => GL-5 (module M00888, partly present)]
1) Decaprenol phosphate + UDP-N-acetyl-D-glucosamine => GlcNAc-pyrophosphoryldecaprenol. UDP-N-acetyl-D-glucosamine + Decaprenol phosphate <=> UMP + GlcNAc-pyrophosphoryldecaprenol (R12075, EC 2.7.8.35). Catalysed by UDP-GlcNAc:undecaprenyl-phosphate/decaprenyl-phosphate GlcNAc-1-phosphate transferase: FV140_14260.
2) GlcNAc-pyrophosphoryldecaprenol + dTDP-L-rhamnose => Rhamnosyl-N-acetyl-glucosaminyl-decaprenyl diphosphate. Reaction R12077. No gene is listed for this step.
3) Rhamnosyl-N-acetyl-glucosaminyl-decaprenyl diphosphate + UDP-alpha-D-galactofuranose => Glycolipid 3. UDP-alpha-D-galactofuranose + Rhamnosyl-N-acetyl-glucosaminyl-decaprenyl diphosphate <=> UDP + Glycolipid 3 (R12078, EC 2.4.1.287). Catalysed by rhamnopyranosyl-N-acetylglucosaminyl-diphospho-decaprenol beta-1,3/1,4-galactofuranosyltransferase: FV140_14265.
4) Glycolipid 3 => Glycolipid 4. UDP-alpha-D-galactofuranose + Glycolipid 3 <=> UDP + Glycolipid 4 (R12079, EC 2.4.1.287). Catalysed by rhamnopyranosyl-N-acetylglucosaminyl-diphospho-decaprenol beta-1,3/1,4-galactofuranosyltransferase: FV140_14265.
5) Glycolipid 4 => Glycolipid 5. UDP-alpha-D-galactofuranose + Glycolipid 4 <=> UDP + Glycolipid 5 (R12080, EC 2.4.1.288). Catalysed by galactofuranosylgalactofuranosylrhamnosyl-N-acetylglucosaminyl-diphospho-decaprenol beta-1,5/1,6-galactofuranosyltransferase: FV140_14710.
